# RNA processing > organelle machinery > pre-mRNA splicing > plastidial RNA splicing > splicing factor (CFM2)

Organism: Musa acuminata
Source: MapMan bin assignment (PLAZA 5.0)

Genes assigned to this bin (1):
- Ma10_g03110

Identifier: 16.11.4.1.2
Parent bin: RNA processing > organelle machinery > pre-mRNA splicing > plastidial RNA splicing
